Target: Blk
Organism: Mus musculus (translated from human by orthology)
Evidence: text mining, prediction, high-throughput screens or automatic expansion of pathway diagrams; not curated as such by hand
Identifier: P16277
Protein name: Tyrosine-protein kinase Blk

Text-mined or predicted regulation:
1. Hck (Tyrosine-protein kinase HCK) acts on Blk [NetworKIN; PMID 17570479]
2. Src (Proto-oncogene tyrosine-protein kinase Src) acts on Blk [REACH; PMID 24919804]
3. Ebf1 (Transcription factor COE1) induces transcription of Blk [ExTRI, ReMap, DoRothEA confidence D; PMID 10553071, 14594818]
4. Elf1 (ETS-related transcription factor Elf-1) induces transcription of Blk [ExTRI; PMID 8756667]
5. Nkx6-1 (Homeobox protein Nkx-6.1) induces transcription of Blk [ExTRI; PMID 19667185]
6. Transcription factors without a cited paper, each regulates transcription of Blk: Atf2, Bach2, Bcl6, Bhlhe22, Bhlhe40, Kmt2b, Mef2c, Myb, Nfatc1, Rbpj, Relb, Stat5a, Tcf3, Tcf7, Terf2, Zeb1, Znf207 [ReMap, DoRothEA confidence D]; Batf, Bcl11a [ENCODE-proximal, ReMap, DoRothEA confidence D]; Ctcf, E2f1, Egr1, Ets1, Foxp1, Gata2, Gata3, Mitf, Sox2, Tal1 [PAZAR, DoRothEA confidence D]; Esr1 [HOCOMOCO, JASPAR, PAZAR, DoRothEA confidence C]; Irf4 [ARACNe-GTEx, HOCOMOCO, ReMap, DoRothEA confidence B]; Jund [ENCODE-proximal]; Mef2a [ENCODE-proximal, JASPAR, ReMap, DoRothEA confidence C]; Runx3 [ARACNe-GTEx, ReMap, DoRothEA confidence C]; Spi1 [ENCODE-proximal, PAZAR, DoRothEA confidence D]
7. Phosphorylation at Tyr383 by Sla [NCI-PID; PMID 10779329, 11074000, 16537894, 1696179, 18193084, 18799748, 2415973, 7477410, 7730365, 9425276, 9742401]; S1pr1 [NCI-PID; PMID 11230698, 11709084, 11726541, 17349748]; Csk [NCI-PID; PMID 11489946, 14967142, 16537894]; Ptpn13 [NCI-PID; PMID 11983165]; Gnai2 [NCI-PID; PMID 11160627]; Src [REACH; PMID 24919804]; Ptk2b [NCI-PID]
8. Phosphorylation at Tyr495 by Hck [KEA; PMID 17570479]